Organism: Pseudomonas aeruginosa
Category: Metabolite Pathway / Metabolic
Propagated by homology from SMP0002121

Summary
Cyclopropane fatty acids (CFA) are synthesized by the modification of an unsaturated bond of acyl chains of phospholipid bilayers by methylenation via cyclopropane fatty acyl phospholipid synthase. CFA phospholipid synthase is a unique enzyme in that it acts on the nonpolar part of the phospholipids. The bond that is modified is about nine to eleven carbon atoms from the glycerol backbone. S-adenosyl-L-methionine donates a methylene group to the cis double bond of the unsaturated fatty acid. CFA synthase acts on phosphatidylethanolamine, phosphatidylglycerol and phosphatidylcholine. Cyclopropane fatty acids in the cytoplasmic membrane protect cells from ethanol, high osmotic pressure and other environmental stressors.

Steps
1. a [phospholipid] olefinic fatty acid + S-Adenosylmethionine => S-Adenosylhomocysteine + a [phospholipid] cyclopropane fatty acid + Hydrogen Ion; catalyst: cyclopropane fatty acyl phospholipid synthase; EC 2.1.1.79

Linked pathways
S-Adenosyl-L-Methionine Biosynthesis via S-Adenosylmethionine; S-Adenosyl-L-Methionine Cycle via S-Adenosylhomocysteine

Metabolites
Hydrogen Ion; S-Adenosylhomocysteine; S-Adenosylmethionine; a [phospholipid] cyclopropane fatty acid; a [phospholipid] olefinic fatty acid

Pathway: Cyclopropane Fatty Acid (CFA) Biosynthesis (SMP0122265, PW123573)